# Arginine biosynthesis - Claveliimonas bilis
KEGG pathway cbil00220
Organism: Claveliimonas bilis (Prokaryotes > Bacteria > Clostridia > Claveliimonas)
Derived from the reference map by orthology, which does not show that the pathway is active here.
Class: Metabolism > Amino acid metabolism

[Ornithine biosynthesis, glutamate => ornithine (module M00028, complete in this genome)]
1) L-Glutamate => N-Acetyl-L-glutamate. Acetyl-CoA + L-Glutamate <=> CoA + N-Acetyl-L-glutamate (R00259, EC 2.3.1.1). Catalysed by glutamate N-acetyltransferase / amino-acid N-acetyltransferase: argJ (EUBC25_21860); N-acetylglutamate synthase: EUBC25_21850.
2) N-Acetyl-L-glutamate => N-Acetyl-L-glutamate 5-phosphate. ATP + N-Acetyl-L-glutamate <=> ADP + N-Acetyl-L-glutamate 5-phosphate (R02649, EC 2.7.2.8). Catalysed by acetylglutamate kinase: argB (EUBC25_18010), argB (EUBC25_21870).
3) N-Acetyl-L-glutamate 5-phosphate => N-Acetyl-L-glutamate 5-semialdehyde. N-Acetyl-L-glutamate 5-semialdehyde + Orthophosphate + NADP+ <=> N-Acetyl-L-glutamate 5-phosphate + NADPH + H+ (R03443, EC 1.2.1.38). Catalysed by N-acetyl-gamma-glutamyl-phosphate reductase: argC (EUBC25_21840).
4) N-Acetyl-L-glutamate 5-semialdehyde => N-Acetylornithine. N-Acetylornithine + 2-Oxoglutarate <=> N-Acetyl-L-glutamate 5-semialdehyde + L-Glutamate (R02283, EC 2.6.1.11). Catalysed by acetylornithine/N-succinyldiaminopimelate aminotransferase: argD (EUBC25_10550), argD (EUBC25_21880).
5) N-Acetylornithine <=> L-Ornithine. N-Acetylornithine + L-Glutamate <=> L-Ornithine + N-Acetyl-L-glutamate (R02282, EC 2.3.1.35). Catalysed by glutamate N-acetyltransferase / amino-acid N-acetyltransferase: argJ.

[Arginine biosynthesis, ornithine => arginine (module M00844, complete in this genome)]
1) Carbamoyl phosphate + L-Ornithine => L-Citrulline. Carbamoyl phosphate + L-Ornithine <=> Orthophosphate + L-Citrulline (R01398, EC 2.1.3.3). Catalysed by ornithine carbamoyltransferase: arcB (EUBC25_12350).
2) L-Citrulline + L-Aspartate => N-(L-Arginino)succinate. ATP + L-Citrulline + L-Aspartate <=> AMP + Diphosphate + N-(L-Arginino)succinate (R01954, EC 6.3.4.5). Catalysed by argininosuccinate synthase: EUBC25_21830.
3) N-(L-Arginino)succinate => L-Arginine + Fumarate. N-(L-Arginino)succinate <=> Fumarate + L-Arginine (R01086, EC 4.3.2.1). Catalysed by argininosuccinate lyase: EUBC25_01170.

[Ornithine-ammonia cycle (module M00978, partly present)]
1) Ammonia => L-Glutamine. ATP + L-Glutamate + Ammonia <=> ADP + Orthophosphate + L-Glutamine (R00253, EC 6.3.1.2). Catalysed by glutamine synthetase: EUBC25_17000, glnA (EUBC25_26350), EUBC25_26360.
2) L-Glutamine => Carbamoyl phosphate. 2 ATP + L-Glutamine + HCO3- + H2O <=> 2 ADP + Orthophosphate + L-Glutamate + Carbamoyl phosphate (R00575, EC 6.3.5.5). Catalysed by carbamoyl-phosphate synthase large subunit: EUBC25_21040, carB1 (EUBC25_24000); carbamoyl-phosphate synthase small subunit: carA (EUBC25_23990).
3) Carbamoyl phosphate => L-Citrulline. Reaction R01398 (arcB), as in step 1 of module M00844.
4) L-Citrulline => N-(L-Arginino)succinate. Reaction R01954 (EUBC25_21830), as in step 2 of module M00844.
5) N-(L-Arginino)succinate => L-Arginine. Reaction R01086 (EUBC25_01170), as in step 3 of module M00844.
6) L-Arginine => CO2 + Ammonia. Reaction R13308. No gene is listed for this step.

[Further reactions]
* L-Arginine => L-Ornithine + Urea. L-Arginine + H2O <=> L-Ornithine + Urea (R00551, EC 3.5.3.1). Catalysed by arginase: EUBC25_15470.
* Ammonia <=> Carbamoyl phosphate. ATP + Ammonia + HCO3- <=> ADP + Carbamoyl phosphate + H2O (R00150, EC 2.7.2.2). Catalysed by carbamate kinase: arcC (EUBC25_07710).
* L-Glutamate <=> Ammonia. L-Glutamate + NADP+ + H2O <=> 2-Oxoglutarate + Ammonia + NADPH + H+ (R00248, EC 1.4.1.4). Catalysed by glutamate dehydrogenase (NADP+): gdhA (EUBC25_02490).
* L-Glutamine => Ammonia. L-Glutamine + H2O <=> L-Glutamate + Ammonia (R00256, EC 6.3.5.5). Catalysed by carbamoyl-phosphate synthase large subunit: EUBC25_21040, carB1; carbamoyl-phosphate synthase small subunit: carA.
* 2-Oxoglutarate => L-Glutamate. L-Alanine + 2-Oxoglutarate <=> Pyruvate + L-Glutamate (R00258, EC 2.6.1.2). Catalysed by alanine-synthesizing transaminase: EUBC25_14940.
* 2-Oxoglutarate => L-Glutamate. L-Aspartate + 2-Oxoglutarate <=> Oxaloacetate + L-Glutamate (R00355, EC 2.6.1.1). Catalysed by aspartate aminotransferase: EUBC25_18170; aspartate aminotransferase: EUBC25_22610.

[Modules complete in this genome]
* Ornithine biosynthesis, glutamate => ornithine (M00028)
* Arginine biosynthesis, ornithine => arginine (M00844)
